Pathway: Ascorbate and aldarate metabolism - Flagellimonas oceani
KEGG pathway mut00053
Organism: Flagellimonas oceani (Prokaryotes > Bacteria > Bacteroidota > Flagellimonas)
Projected from a reference pathway through KEGG orthologs, so not all of it need apply to this organism.
Class: Metabolism > Carbohydrate metabolism

[UDP-GlcA/GalA biosynthesis, UDP-Glc => UDP-GlcA => UDP-GalA (module M00999, complete in this genome)]
Step 1: UDP-glucose => UDP-glucuronate. UDP-glucose + H2O + 2 NAD+ <=> UDP-glucuronate + 2 NADH + 2 H+ (R00286, EC 1.1.1.22). Catalysed by UDPglucose 6-dehydrogenase: GVT53_05790.
Step 2: UDP-glucuronate <=> UDP-D-galacturonate (R01385, EC 5.1.3.6). Catalysed by UDP-glucuronate 4-epimerase: GVT53_05795.

[Further reactions]
L-Gulonate <=> L-Gulono-1,4-lactone. L-Gulono-1,4-lactone + H2O <=> L-Gulonate (R02933, EC 3.1.1.17). Catalysed by gluconolactonase: GVT53_07990, GVT53_12970.
L-Ribulose 5-phosphate <=> D-Xylulose 5-phosphate (R05850, EC 5.1.3.4). Catalysed by L-ribulose-5-phosphate 4-epimerase: GVT53_13215.
D-Glucuronolactone <=> D-Glucarate. D-Glucuronolactone + NAD+ + 2 H2O <=> D-Glucarate + NADH + H+ (R02957, EC 1.2.1.3). Catalysed by aldehyde dehydrogenase (NAD+): GVT53_07630.
2,5-Dioxopentanoate <=> 2-Oxoglutarate. 2,5-Dioxopentanoate + NADP+ + H2O <=> 2-Oxoglutarate + NADPH + H+ (R00264, EC 1.2.1.26, 1.2.1.3). Catalysed by aldehyde dehydrogenase (NAD+): GVT53_07630; 2,5-dioxopentanoate dehydrogenase: GVT53_13045, GVT53_13250.
L-Arabinonate <=> 2-Dehydro-3-deoxy-L-arabinonate. L-Arabinonate <=> 2-Dehydro-3-deoxy-L-arabinonate + H2O (R02522, EC 4.2.1.25). Catalysed by L-arabonate dehydrase: GVT53_01020.

[Modules complete in this genome]
UDP-GlcA/GalA biosynthesis, UDP-Glc => UDP-GlcA => UDP-GalA (M00999)
